2509433.3 (emmamglass/ProbioticsAndWomensHealth): Ubiquinone and other terpenoid-quinone biosynthesis
Organism: Senegalimassilia faecalis
21 reactions and 22 genes.
The model file names no subsystems; reactions are grouped by the subsystem or pathway that their identifiers have in BiGG, VMH, KEGG or MetaCyc, so a group may be only a fragment of its pathway.
Gene identifiers with a prefix, such as rbg:BG454_15315, appear to be sequence matches in KEGG and can belong to other species.

1. R05614, EC 2.1.1.64
   S-Adenosyl-L-methionine + 2-Octaprenyl-3-methyl-5-hydroxy-6-methoxy-1,4-benzoquinone <-> S-Adenosyl-homocysteine + 3 H+ + Ubiquinone-8  (cytosol)
   Genes: rbg:BG454_15315 or gca:Galf_0256

2. S-Adenosyl-L-Methionine:3-(All-Trans-Octaprenyl)Benzene-1,2-Diol 2-O-Methyltransferase, EC 2.1.1.222
   2-Octaprenyl-6-hydroxyphenol + S-Adenosyl-L-methionine <-> 2-Octaprenyl-6-methoxyphenol + S-Adenosyl-homocysteine + H+  (cytosol)
   Genes: rbg:BG454_15315 or gca:Galf_0256

3. S-Adenosyl-L-Methionine:3-Polyprenylcatechol 1-O-Methyltransferase;, EC 2.1.1.-, 2.1.1.222
   3-Polyprenylcatechol + S-Adenosyl-L-methionine <-> 2-Polyprenyl-6-methoxyphenol + S-Adenosyl-homocysteine + H+  (cytosol)
   Genes: rbg:BG454_15315 or gca:Galf_0256

4. R08781, EC 2.1.1.114, 2.1.1.64
   2-Polyprenyl-3-methyl-5-hydroxy-6-methoxy-1,4-benzoquinone + S-Adenosyl-L-methionine <-> Q + S-Adenosyl-homocysteine  (cytosol)
   Genes: rbg:BG454_15315 or gca:Galf_0256

5. R08774, EC 2.1.1.201
   2-Polyprenyl-6-methoxy-1,4-benzoquinone + S-Adenosyl-L-methionine <-> 2-Polyprenyl-3-methyl-6-methoxy-1,4-benzoquinone + S-Adenosyl-homocysteine + H+  (cytosol)
   Genes: asip:AQUSIP_07490 or haer:DU502_03225 or eyy:EGYY_26510 or plh:VT85_06250

6. S-Adenosyl-L-Methione:Demethylmenaquinone Methyltransferase, EC 2.1.1.163
   2dmmq7 + S-Adenosyl-L-methionine <-> S-Adenosyl-homocysteine + H+ + mql7  (cytosol)
   Genes: asip:AQUSIP_07490 or haer:DU502_03225 or eyy:EGYY_26510 or plh:VT85_06250

7. S-adenosyl-L-methione:demethylmenaquinol methyltransferase, EC 2.1.1.163
   Demethylmenaquinol + S-Adenosyl-L-methionine <-> S-Adenosyl-homocysteine + H+ + Menaquinol  (cytosol)
   Genes: asip:AQUSIP_07490 or haer:DU502_03225 or eyy:EGYY_26510 or plh:VT85_06250

8. Nadh:Menaquinone Oxidoreductase, EC 1.6.5.2
   NADH + H+ + mql7 <-> NAD + Menaquinol  (cytosol)
   Genes: dgi:Desgi_2643 or acii:C4901_04105 or tye:THEYE_A0331

9. rxn03397_c, EC 2.1.1.201
   2-Octaprenyl-6-methoxy-1,4-benzoquinone + S-Adenosyl-L-methionine -> 2-Octaprenyl-3-methyl-6-methoxy-1,4-benzoquinone + S-Adenosyl-homocysteine + H+  (cytosol)
   Genes: asip:AQUSIP_07490 or haer:DU502_03225 or eyy:EGYY_26510 or plh:VT85_06250

10. chorismate pyruvate-lyase (4-hydroxybenzoate-forming), EC 4.1.3.40
   Chorismate -> 4-Hydroxybenzoate + Pyruvate  (cytosol)
   Genes: cbac:JI75_04380

11. 4-Hydroxybenzoyl-CoA hydrolase, EC 3.1.2.23
   4-Hydroxybenzoyl-CoA + H2O -> CoA + H+ + 4-Hydroxybenzoate  (cytosol)
   Genes: pbb:AKN87_06390

12. Tyrosine Transaminase, EC 2.6.1.1, 2.6.1.5, 2.6.1.57
   L-Tyrosine + 2-Oxoglutarate <-> L-Glutamate + p-hydroxyphenylpyruvate  (cytosol)
   Genes: eyy:EGYY_02660 or gpa:GPA_31930

13. Menf, EC 5.4.4.2, 5.4.99.6
   Chorismate <-> Isochorismate  (cytosol)
   Genes: ele:Elen_2977

14. Sephchc Synthase, EC 2.2.1.9
   2-Oxoglutarate + H+ + Isochorismate -> 2-Succinyl-5-enolpyruvyl-6-hydroxy-3-cyclohexene-1-carboxylate + CO2  (cytosol)
   Genes: eyy:EGYY_26920

15. 5-Enolpyruvoyl-6-Hydroxy-2-Succinylcyclohex-3-Ene-1-Carboxylate Pyruvate-Lyase [(1R,6R)-6-Hydroxy-2-Succinylcyclohexa-2,4-Diene-1-Carboxylate-Forming], EC 4.2.99.20
   2-Succinyl-5-enolpyruvyl-6-hydroxy-3-cyclohexene-1-carboxylate -> Pyruvate + SHCHC  (cytosol)
   Genes: ele:Elen_2975

16. (1R,6R)-6-hydroxy-2-succinylcyclohexa-2,4-diene-1-carboxylate hydrolyase (2-succinylbenzoate-forming), EC 4.2.1.113
   SHCHC -> Succinylbenzoate + H2O  (cytosol)
   Genes: ele:Elen_2971 or aseg:NCTC10977_00853

17. R07501, EC 2.1.1.-, 2.1.1.295
   2-Methyl-6-phytylquinol + S-Adenosyl-L-methionine -> 2,3-Dimethyl-5-phytylquinol + S-Adenosyl-homocysteine + H+  (cytosol)
   Genes: scar:DWB96_02690

18. Naphthoate Synthase, EC 4.1.3.36
   Succinylbenzoyl-CoA + H+ <-> H2O + 1,4-Dihydroxy-2-naphthoyl-CoA  (cytosol)
   Genes: eyy:EGYY_26890

19. 1,4-dihydroxy-2-naphthoyl-CoA hydrolase, EC 3.1.2.28
   1,4-Dihydroxy-2-naphthoyl-CoA + H2O -> CoA + H+ + 1-4-Dihydroxy-2-naphthoate  (cytosol)
   Genes: eyy:EGYY_07590

20. rxn04673, EC 2.5.1.-
   1-4-Dihydroxy-2-naphthoate + Phytyl diphosphate -> Demethylphylloquinone + CO2 + PPi + 2 H+  (cytosol)
   Genes: ele:Elen_1594

21. rxn04674, EC 2.1.1.163
   Demethylphylloquinone + S-Adenosyl-L-methionine -> Vitamin K1 + S-Adenosyl-homocysteine + H+  (cytosol)
   Genes: asip:AQUSIP_07490 or haer:DU502_03225 or eyy:EGYY_26510 or plh:VT85_06250